Pathway: beta-Lactam resistance - Allostella vacuolata
KEGG pathway svc01501
Organism: Allostella vacuolata (Prokaryotes > Bacteria > Alphaproteobacteria > Allostella)
Projected from a reference pathway through KEGG orthologs, so not all of it need apply to this organism.
Class: Human Diseases > Drug resistance: antimicrobial

The beta-lactam antibiotics are the most widely used group of antibiotics, which exert their effect by interfering with the structural crosslinking of peptidoglycans in bacterial cell walls. Over the past decades, a rapid increase in the number of beta-lactam-resistant clinical isolates is observed. Bacterial resistance to beta-lactam antibiotics can be achieved by any of the following strategies: producing inactivating enzymes called beta-lactamases, altering the beta-lactam targets of penicillin-binding proteins (PBPs), reducing transport of beta-lactams into the periplasmic space via changes in porins, and using the mechanisms for exclusion of beta-lactams by way of efflux pumps. Resistance may result from intrinsic properties of organisms, through gene mutations, and through plasmid- and transposon-specified genes.

Interactions and regulation (reference wiring, genes placed by orthology)
- STVA_35510 [penP]/STVA_49410 [penP] inhibits beta-Lactam antibiotics.
- beta-Lactam antibiotics inhibits STVA_13810 [mrcA]/STVA_43800 [mrcA], STVA_00130 [mrdA], STVA_42430 [ftsI] and the complex of acrB/acrF/STVA_36500 [acrB] + acrA/STVA_14540 [acrA]/STVA_36490 [acrA] + cusC group (cusC, STVA_38010 [tolC], STVA_37100 [tolC], STVA_13470 [oprM]).
- beta-Lactam antibiotics indirectly activates rhtX/STVA_03080 [ampG].
- rhtX/STVA_03080 [ampG] indirectly activates STVA_37910 [nagZ].

Genes
- STVA_03080: MFS transporter [K08218]
- rhtX (STVA_17100): MFS transporter [K08218]
- STVA_37910: beta-hexosaminidase [K01207; EC 3.2.1.52]
- STVA_35510: serine hydrolase [K17836; EC 3.5.2.6]
- STVA_49410: beta-lactamase [K17836; EC 3.5.2.6]
- acrA (STVA_13750): hemolysin D [K03585]
- STVA_14540: hemolysin D [K03585]
- STVA_36490: MexH family multidrug efflux RND transporter periplasmic adaptor subunit [K03585]
- acrB (STVA_13740): multidrug efflux RND transporter permease subunit [K18138]
- STVA_36500: acriflavin resistance protein [K18138]
- acrF (STVA_14530): transporter [K18138]
- cusC (STVA_13730): adeC/adeK/oprM family multidrug efflux complex outer membrane factor [K18139]
- STVA_13470: RND transporter [K18139]
- STVA_38010: type I secretion protein TolC [K12340]
- STVA_37100: hypothetical protein [K12340]
- STVA_13810: penicillin-binding protein 1A [K05366; EC 2.4.99.28, 3.4.16.4]
- STVA_43800: penicillin-binding protein 1A [K05366; EC 2.4.99.28, 3.4.16.4]
- STVA_00130: peptidoglycan glycosyltransferase [K05515; EC 3.4.16.4]
- STVA_42430: peptidoglycan glycosyltransferase [K03587; EC 3.4.16.4]
